Vitamin B6 Metabolism (SMP0087240, PW088259)

Organism: Bos taurus
Category: Metabolite Pathway / Metabolic
Propagated by homology from SMP0000017

Description:
As is commonly known there are many vitamins, the vitamin B complex group being one of the most well known. An important vitamin B complex group vitamin is vitamin B6, which is water-soluble. Moreover, this vitamin comes in various forms, one of which is an active form, known by the name pyridoxal phosphate or PLP. PLP serves as cofactor in a variety of reactions including from amino acid metabolism, (in particular in reactions such as transamination, deamination, and decarboxylation). To complicate matters however, there are in fact seven alternate forms of this same vitamin. These include pyridoxine (PN), pyridoxine 5’-phosphate (PNP), pyridoxal (PL), pyridoxamine (PM), pyridoxamine 5’-phosphate (PMP), 4-pyridoxic acid (PA), and the aforementioned pyridoxal 5’-phosphate (PLP). One of these forms, PA, is in fact a catabolite whose presence is found in excreted urine. For a person to absorb some of these active forms of vitamin B6 such as PLP or PMP they must first be dephosphorylized. This done via an alkaline enzyme phosphatase. There are a wide variety of biproducts from the metabolism in question, most of which find there ways into the urine and from there are excreted. One such biproduct is 4-pyridoxic acid. In fact this last biproduct is found in such large quantities that estimates of vitamin B6 metabolism birproducts show that 4-pyridoxic acid is as much as 40-60% of all the biproducts.Of course, it is not the only product of metabolism. Others include,include pyridoxal, pyridoxamine, and pyridoxine.

Proteins:
Aldehyde oxidase 1 (AOX1, Q3MHE7); Pyridoxine-5'-phosphate oxidase (PNPO, Q5E9K3); Pyridoxal kinase (PDXK, Q0II59); Alkaline phosphatase, tissue-nonspecific isozyme (ALPL, Q17QS5); Pyridoxal phosphate phosphatase (PDXP, Q3ZBF9)

Metabolites:
2-Methyl-3-hydroxy-5-formylpyridine-4-carboxylate; 3-Hydroxy-2-methylpyridine-4,5-dicarboxylate; 4-Pyridoxic acid; Ammonia; Glycolaldehyde; Hydrogen peroxide; Oxygen; Phosphoric acid; Pyridoxal; Pyridoxal 5'-phosphate; Pyridoxamine; Pyridoxamine 5'-phosphate; Pyridoxine; Pyridoxine 5'-phosphate; Water

Steps:
1. Glycolaldehyde => Pyridoxine; in Cytosol
2. Pyridoxine + Phosphoric acid => Pyridoxine 5'-phosphate + Water; enzyme: Pyridoxal kinase (PDXK); EC 2.7.1.35; in Cytosol
3. Pyridoxine 5'-phosphate + Water => Pyridoxine + Phosphoric acid; enzyme: Pyridoxal phosphate phosphatase (PDXP); in Cytosol
4. Phosphoric acid + Pyridoxamine => Pyridoxamine 5'-phosphate + Water; enzyme: Pyridoxal kinase (PDXK); EC 2.7.1.35; in Cytosol
5. Pyridoxamine 5'-phosphate + Water => Phosphoric acid + Pyridoxamine; enzyme: Pyridoxal phosphate phosphatase (PDXP), Alkaline phosphatase, tissue-nonspecific isozyme (ALPL); EC 3.1.3.1; in Cytosol
6. Transport: Pyridoxamine [Extracellular Space] => Pyridoxamine [Cytosol]
7. Oxygen + Pyridoxamine + Water => Pyridoxal + Ammonia + Hydrogen peroxide; enzyme: Pyridoxine-5'-phosphate oxidase (PNPO); EC 1.4.3.5; in Cytosol
8. Transport: Pyridoxal [Extracellular Space] => Pyridoxal [Cytosol]
9. Pyridoxal + Hydrogen peroxide => Oxygen + Pyridoxine; enzyme: Pyridoxine-5'-phosphate oxidase (PNPO); EC 1.4.3.5; in Cytosol
10. Oxygen + Pyridoxal + Water => 4-Pyridoxic acid + Hydrogen peroxide; enzyme: Aldehyde oxidase 1 (AOX1); in Cytosol
11. 4-Pyridoxic acid => 2-Methyl-3-hydroxy-5-formylpyridine-4-carboxylate; in Cytosol
12. 2-Methyl-3-hydroxy-5-formylpyridine-4-carboxylate => 3-Hydroxy-2-methylpyridine-4,5-dicarboxylate; in Cytosol
13. Pyridoxal + Phosphoric acid => Pyridoxal 5'-phosphate + Water; enzyme: Pyridoxal kinase (PDXK), Alkaline phosphatase, tissue-nonspecific isozyme (ALPL); EC 3.1.3.1; in Cytosol
14. Pyridoxal 5'-phosphate + Water => Pyridoxal + Phosphoric acid; enzyme: Pyridoxal phosphate phosphatase (PDXP); in Cytosol
15. Pyridoxal 5'-phosphate + Hydrogen peroxide => Oxygen + Pyridoxine 5'-phosphate; enzyme: Pyridoxine-5'-phosphate oxidase (PNPO); EC 1.4.3.5; in Cytosol
16. Oxygen + Pyridoxamine 5'-phosphate + Water => Ammonia + Pyridoxal 5'-phosphate + Hydrogen peroxide; enzyme: Pyridoxine-5'-phosphate oxidase (PNPO); EC 1.4.3.5; in Cytosol

Linked pathways:
Sphingolipid Metabolism (SMP0000034) via Pyridoxal 5'-phosphate; Valine, Leucine, and Isoleucine Degradation (SMP0000032) via Pyridoxal 5'-phosphate; Phenylalanine and Tyrosine Metabolism (SMP0000008) via Pyridoxal 5'-phosphate; Gluconeogenesis (SMP0000128) via Pyridoxal 5'-phosphate; Tyrosine Metabolism (SMP0000006) via Pyridoxal 5'-phosphate; Glycine and Serine Metabolism (SMP0000004) via Pyridoxal 5'-phosphate; Porphyrin Metabolism (SMP0000024) via Pyridoxal 5'-phosphate

References:
PMID 3436527, PMID 3458202, PMID 16305752, PMID 8537361, PMID 23263164, PMID 15580268